EMBL GEMs Micrococcus terreus CGMCC 1 7054: Tyrosine, Tryptophan, and Phenylalanine Metabolism
Organism: Micrococcus terreus CGMCC 1 7054
19 reactions and 19 genes.
The model file names no subsystems; reactions are grouped by the subsystem or pathway that their identifiers have in BiGG, VMH, KEGG or MetaCyc, so a group may be only a fragment of its pathway.

- D-Erythrose 4-phosphate + H2O + Phosphoenolpyruvate → 2-Dehydro-3-deoxy-D-arabino-heptonate 7-phosphate + Phosphate in the cytosol. 3-deoxy-D-arabino-heptulosonate 7-phosphate synthetase (EC 2.5.1.54), encoded by WP_091696479.1.
- 2-Dehydro-3-deoxy-D-arabino-heptonate 7-phosphate → 3-Dehydroquinate + Phosphate in the cytosol. 3-dehydroquinate synthase (EC 4.2.3.4), encoded by WP_091696241.1.
- 3-Dehydroquinate → 3-Dehydroshikimate + H2O in the cytosol. 3-dehydroquinate dehydratase, irreversible (EC 4.2.1.10), encoded by WP_091696133.1 or WP_091697164.1.
- 3-Dehydroshikimate + H+ + NADPH ⇌ NADP+ + Shikimate in the cytosol. Shikimate dehydrogenase (EC 1.1.1.282), encoded by WP_091696248.1.
- ATP + Shikimate → ADP + H+ + Shikimate 5-phosphate in the cytosol. Shikimate kinase (EC 2.7.1.71), encoded by WP_091696243.1.
- Phosphoenolpyruvate + Shikimate 5-phosphate ⇌ 5-O-(1-Carboxyvinyl)-3-phosphoshikimate + Phosphate in the cytosol. 3-phosphoshikimate 1-carboxyvinyltransferase (EC 2.5.1.19), encoded by WP_091694776.1.
- 5-O-(1-Carboxyvinyl)-3-phosphoshikimate → Chorismate + Phosphate in the cytosol. Chorismate synthase (EC 4.2.3.5), encoded by WP_091696246.1.
- Chorismate + L-Glutamine → Anthranilate + L-Glutamate + H+ + Pyruvate in the cytosol. Anthranilate synthase (EC 4.1.3.27), encoded by WP_091697083.1.
- Anthranilate + 5-Phospho-alpha-D-ribose 1-diphosphate → Diphosphate + N-(5-Phospho-D-ribosyl)anthranilate in the cytosol. Anthranilate phosphoribosyltransferase (EC 2.4.2.18), encoded by WP_091696137.1.
- N-(5-Phospho-D-ribosyl)anthranilate → 1-(2-Carboxyphenylamino)-1-deoxy-D-ribulose 5-phosphate in the cytosol. Phosphoribosylanthranilate isomerase (irreversible) (EC 5.3.1.24), encoded by WP_091694932.1.
- 1-(2-Carboxyphenylamino)-1-deoxy-D-ribulose 5-phosphate + H+ → C'-(3-Indolyl)-glycerol 3-phosphate + CO2 + H2O in the cytosol. Indole-3-glycerol-phosphate synthase (EC 4.1.1.48), encoded by WP_091697074.1.
- C'-(3-Indolyl)-glycerol 3-phosphate + L-Serine → Glyceraldehyde 3-phosphate + H2O + L-Tryptophan in the cytosol. Tryptophan synthase (indoleglycerol phosphate) (EC 4.2.1.20), encoded by WP_091697069.1 and WP_091697072.1.
- C'-(3-Indolyl)-glycerol 3-phosphate → Glyceraldehyde 3-phosphate + Indole in the cytosol. Tryptophan synthase (indoleglycerol phosphate) (EC 4.2.1.20), encoded by WP_091697069.1 and WP_091697072.1.
- Indole + L-Serine → H2O + L-Tryptophan in the cytosol. Tryptophan synthase (indole) (EC 4.2.1.20), encoded by WP_091697069.1 and WP_091697072.1.
- 2-Oxoglutarate + L-Phenylalanine ⇌ L-Glutamate + Phenylpyruvate in the cytosol. Phenylalanine transaminase (EC 2.6.1.9), encoded by WP_091692808.1 or WP_091693301.1.
- 2-Oxoglutarate + L-Tyrosine ⇌ 3-(4-Hydroxyphenyl)pyruvate + L-Glutamate in the cytosol. Tyrosine transaminase (EC 2.6.1.1, 2.6.1.5, 2.6.1.57), encoded by WP_091692808.1 or WP_091693301.1.
- Chorismate → Prephenate in the cytosol. Chorismate mutase (EC 5.4.99.5), encoded by WP_091693553.1.
- NAD+ + Prephenate → 3-(4-Hydroxyphenyl)pyruvate + CO2 + NADH in the cytosol. Prephenate dehydrogenase (EC 1.3.1.12), encoded by WP_091693553.1 or WP_091696579.1.
- H+ + Prephenate → CO2 + H2O + Phenylpyruvate in the cytosol. Prephenate dehydratase (EC 4.2.1.91), encoded by WP_091698804.1.

Genes: WP_091696137.1, WP_091697083.1, WP_091693553.1, WP_091696246.1, WP_091696479.1, WP_091696241.1, WP_091696133.1, WP_091697164.1, WP_091697074.1, WP_091692808.1, WP_091693301.1, WP_091696579.1, WP_091698804.1, WP_091694932.1, WP_091694776.1, WP_091696248.1, WP_091696243.1, WP_091697069.1, WP_091697072.1